# Protein biosynthesis > organelle machinery > plastidial ribosome > small ribosomal subunit proteome > component psRPS1

Organism: Tarenaya hassleriana
Source: MapMan bin assignment (PLAZA 5.0)

Genes assigned to this bin (1):
- THA.LOC104818863

Identifier: 17.7.2.2.1
Parent bin: Protein biosynthesis > organelle machinery > plastidial ribosome > small ribosomal subunit proteome
